Pathway: Arginine and proline metabolism - Methanobacterium subterraneum
KEGG pathway msub00330
Organism: Methanobacterium subterraneum (Prokaryotes > Archaea > Methanobacteriota > Methanobacterium)
Genes are placed on KEGG's reference pathway by orthology. The organism may not use every step.
Class: Metabolism > Amino acid metabolism

Polyamine biosynthesis, arginine => agmatine => putrescine => spermidine (module M00133, partly present):
1. L-Arginine => Agmatine. L-Arginine <=> Agmatine + CO2 (R00566, EC 4.1.1.19). Catalysed by arginine decarboxylase: BK009_11955.
2. Agmatine => Putrescine. Agmatine + H2O <=> Putrescine + Urea (R01157, EC 3.5.3.11). Catalysed by agmatinase: BK009_11945.
3. New starting compound: S-Adenosyl-L-methionine => S-Adenosylmethioninamine. Reaction R00178. No gene is listed for this step.
4. S-Adenosylmethioninamine + Putrescine => Spermidine. Reaction R01920. No gene is listed for this step.

Further reactions:
* (S)-1-Pyrroline-5-carboxylate <=> L-Proline. L-Proline + NADP+ <=> (S)-1-Pyrroline-5-carboxylate + NADPH + H+ (R01251, EC 1.5.1.2). Catalysed by pyrroline-5-carboxylate reductase: BK009_11210.
* (S)-1-Pyrroline-5-carboxylate <=> L-Proline. L-Proline + NAD+ <=> (S)-1-Pyrroline-5-carboxylate + NADH + H+ (R01248, EC 1.5.1.2). Catalysed by pyrroline-5-carboxylate reductase: BK009_11210.
* 4-Guanidinobutanamide => 4-Guanidinobutanoate. 4-Guanidinobutanamide + H2O <=> 4-Guanidinobutanoate + Ammonia (R03180, EC 3.5.1.4). Catalysed by amidase: BK009_01370.
* Creatinine => N-Methylhydantoin. Creatinine + H2O <=> N-Methylhydantoin + Ammonia (R02922, EC 3.5.4.21). Catalysed by cytosine/creatinine deaminase: BK009_00005, BK009_10285.
* L-1-Pyrroline-3-hydroxy-5-carboxylate => Hydroxyproline. Hydroxyproline + NAD+ <=> L-1-Pyrroline-3-hydroxy-5-carboxylate + NADH + H+ (R03291, EC 1.5.1.2). Catalysed by pyrroline-5-carboxylate reductase: BK009_11210.
* L-1-Pyrroline-3-hydroxy-5-carboxylate => Hydroxyproline. Hydroxyproline + NADP+ <=> L-1-Pyrroline-3-hydroxy-5-carboxylate + NADPH + H+ (R03293, EC 1.5.1.2). Catalysed by pyrroline-5-carboxylate reductase: BK009_11210.
* L-erythro-4-Hydroxyglutamate => (4R)-4-Hydroxy-2-oxoglutarate. L-erythro-4-Hydroxyglutamate + 2-Oxoglutarate <=> (4R)-4-Hydroxy-2-oxoglutarate + L-Glutamate (R05052, EC 2.6.1.1). Catalysed by aspartate aminotransferase: BK009_05200, BK009_05980.
